Isoprenoid biosynthesis in Metamycoplasma hominis ATCC 23114

Genome GCF_000085865.1 (Mycoplasmota); 1 of 18 orthologous groups present.

- GpsA, Glycerol-3-phosphate dehydrogenase (COG0240; EC 1.1.1.94): MHO_RS05330 (WP_012855446.1, 327 aa)
Not found in this genome: GlpA (COG0578), DAK1 (COG2376), GldA (COG0371), PksG (COG3425), HMG1 (COG1257), ERG12 (COG1577), ERG8 (COG3890), MVD1 (COG3407), Idi (COG1443), LldD (COG1304), Dxr (COG0743), IspA (COG0142), IspD (COG1211), IspE (COG1947), IspF (COG0245), IspG (COG0821), IspH (COG0761)
